Organism: Brassica napus. Proteins placed by automatic annotation (unreviewed entries).

Member: tRNA 4-demethylwyosine synthase (AdoMet-dependent) (EC 4.1.3.44). Genes: BnaA07g31960D (GSBRNA2T00081927001, A0A078I678)
  N(1)-methylguanosine(37) in tRNA(Phe) + pyruvate + S-adenosyl-L-methionine = 4-demethylwyosine(37) in tRNA(Phe) + 5'-deoxyadenosine + L-methionine + CO2 + H2O [RHEA:36347]
Member: tRNA(Phe) 7-[(3-amino-3-carboxypropyl)-4-demethylwyosine(37)-N(4)]-methyltransferase (EC 2.1.1.282); tRNA(Phe) (4-demethylwyosine(37)-C(7)) aminocarboxypropyltransferase (EC 2.5.1.114). Genes: BnaC03g29970D (GSBRNA2T00015653001, A0A078G994)
  4-demethyl-7-[(3S)-3-amino-3-carboxypropyl]wyosine(37) in tRNA(Phe) + S-adenosyl-L-methionine = 7-[(3S)-3-amino-3-carboxypropyl]wyosine(37) in tRNA(Phe) + S-adenosyl-L-homocysteine + H(+) [RHEA:36635]
  4-demethylwyosine(37) in tRNA(Phe) + S-adenosyl-L-methionine = 4-demethyl-7-[(3S)-3-amino-3-carboxypropyl]wyosine(37) in tRNA(Phe) + S-methyl-5'-thioadenosine + H(+) [RHEA:36355]

Pathway: wybutosine-tRNA(Phe) biosynthesis (trna modification) in Brassica napus.
